Organism: Yamadazyma tenuis ATCC 10573. Proteins placed by automatic annotation (unreviewed entries).

Member: gluconokinase (EC 2.7.1.12). Genes: CANTEDRAFT_113008 (G3AZY3)
  D-gluconate + ATP = 6-phospho-D-gluconate + ADP + H(+) [RHEA:19433]

Pathway: D-gluconate degradation (carbohydrate acid metabolism) in Yamadazyma tenuis ATCC 10573.
